# Glycoside Hydrolase family GH16 (part 2 of 2)

CAZy family.
Mechanism: Retaining e
Clan: GH-B
3D Structure Status: β-jelly roll
Catalytic Nucleophile/Base: Glu (experimental)
Catalytic Proton Donor: Glu (experimental)
Note: Subfamilies established in (Viborg et al., 2019) [PMID: 31501245]

β-galactosidase (SSU0587), EC 3.2.1.23 - Streptococcus suis P1/7; GenBank CAR45292.1; UniProt C5VV31; subfamily 8
β-1,3-glucanase (17-W), EC 3.2.1.39 - Streptomyces cellostaticus SYBC17; GenBank AZJ17922.1; UniProt A0A3S8Q1N7; subfamily 3
β-1,3-glucanase (17-Q), EC 3.2.1.39 - Streptomyces cellostaticus SYBC17; GenBank AZJ17923.1; UniProt A0A3S8Q1X0; subfamily 3
β-agarase (DagA;SCO3471), EC 3.2.1.81 - Streptomyces coelicolor A3(2); GenBank CAB61795.1; UniProt P07883, Q9S0S0; subfamily 16
endo-β-1,3-glucanase (Curd1;Curd2;Curd3), EC 3.2.1.39 - Streptomyces sioyaensis; GenBank AAF31438.1; UniProt Q9L816; PDB 3DGT; subfamily 3
endo-β-1,3-glucanase (BglS27), EC 3.2.1.39 - Streptomyces sp. S27; GenBank ACO94508.1; UniProt C3VPJ1; subfamily 3
laminarinase (Lam1092), EC 3.2.1.39 - Tamlana sp. PT2-4; GenBank UYI35443.1; subfamily 3
laminarinase (Lam; TmLam; TmLam16A; TM0024) (Lam16), EC 3.2.1.39 - Thermotoga maritima MSB8; GenBank AAD35118.1; UniProt Q9WXN1, R4NXC3; PDB 3AZX, 3AZY, 3AZZ, 3B00, 3B01; subfamily 3
laminarinase A (LamA; TnLam16A; pTT26) (Lam16A), EC 3.2.1.6, 3.2.1.39 - Thermotoga neapolitana; GenBank CAA88008.1; UniProt Q60039; subfamily 3
endo-β-1,3-glucanase / laminarinase (Lam; TpLam; TpLam16A; Tpet_0899) (Lam16A), EC 3.2.1.39 - Thermotoga petrophila RKU-1; GenBank ABQ46917.1; UniProt A5IL44; PDB 4DFS; subfamily 3
β-agarase (GH16B), EC 3.2.1.81 - unclassified Cellvibrio; GenBank WP_151030830.1; subfamily 16
endo-β-1,3-glucanase (partial), EC 3.2.1.39 - uncultured Actinomycetes bacterium; GenBank UUY86279.1; PDB 7EO3; subfamily 3
β-agarase (AguF), EC 3.2.1.81 - uncultured bacterium; GenBank AAP49324.1; UniProt Q6XRA2; subfamily 15
β-agarase I (AguB;AguD;AguK;AguH), EC 3.2.1.81 - uncultured bacterium; GenBank AAP49346.1; UniProt Q6XR80; subfamily 16
β-agarase (AgaM1), EC 3.2.1.81 - uncultured bacterium; GenBank AYA70425.1; UniProt A0A385NBJ2; subfamily 16
κ-carrageenase (Car1383), EC 3.2.1.83 - uncultured bacterium; GenBank UOA04105.1; subfamily 13
endo-b-(1,3/1,3;1,4)-glucanase (SCLam) (partial), EC 3.2.1.6 - uncultured bacterium; GenBank AJF39933.1; UniProt A0A0B5H9B3; PDB 6XOF, 6XQF, 6XQG, 6XQH, 6XQL, 6XQM; subfamily 3
laminarinase / endo-β-1,3-glucanase (FLamB; FnLamB), EC 3.2.1.39 - uncultured Fervidobacterium sp.; GenBank SMY18565.1; UniProt A0A4D8UY14; subfamily 3
laminarinase / endo-β-1,3-glucanase (FLamA), EC 3.2.1.39 - uncultured Fervidobacterium sp.; GenBank WP_011994743.1; UniProt A7HNF9, H9UBB5; subfamily 3
laminarinase (VbGH16A; B003_13770), EC 3.2.1.39 - Vibrio breoganii 1C10; GenBank OEF87989.1; subfamily 3
laminarinase (VbGH16B; B003_13780), EC 3.2.1.39 - Vibrio breoganii 1C10; GenBank OEF87990.1; subfamily 3
β-agarase D (AgaD), EC 3.2.1.81 - Vibrio sp. PO-303; GenBank BAF34350.1; UniProt Q05KJ8; subfamily 16
β-agarase A (AgaA), EC 3.2.1.81 - Vibrio sp. PO-303; GenBank BAF62129.1; UniProt A5A6R7; subfamily 14
β-agarase (AgaV), EC 3.2.1.81 - Vibrio sp. V134; GenBank ABL06969.1; UniProt A1E2B6; subfamily 16
endo-6O-methyl-β-1,4-porphyranase / β-porphyranase (Por16A; Por16A_Wf; AXE80_06925), EC 3.2.1.178 - Wenyingzhuangia fucanilytica CZ1127; GenBank ANW96028.1; UniProt A0A1B1Y5K6; subfamily 11
b-/k-carrageenase (Cgbk16A; Cgbk16A_Wf; AXE80_10150), EC 3.2.1.83, 3.2.1.- - Wenyingzhuangia fucanilytica CZ1127; GenBank WP_083194645.1; UniProt A0A1B1Y771; PDB 9IJC, 9INT; subfamily 13
κ-carrageenase (Cgk16A), EC 3.2.1.83 - Wenyingzhuangia sp. OF219; GenBank AST13124.1; UniProt A0A223FUT7; subfamily 17
β-1,3/4-glucanase (STHERM_c13840), EC 3.2.1.6 - Winmispira thermophila DSM 6192; GenBank ADN02324.1; UniProt E0RUA3; subfamily 3
κ-carrageenase (CgkA; ZgCgkA; zobellia_236), EC 3.2.1.83 - Zobellia galactanivorans DsijT; GenBank CAZ94309.1; UniProt G0L921, O84907; PDB 5OCR; subfamily 17
β-porphyranase B (PorB; ZgPorB; AgaH; zobellia_1017; Zg1017), EC 3.2.1.178 - Zobellia galactanivorans DsijT; GenBank CAZ95074.1; UniProt D7GXF9; PDB 3JUU; subfamily 11
β-porphyranase A (PorA; AgaE; zobellia_2600; Zg2600), EC 3.2.1.178 - Zobellia galactanivorans DsijT; GenBank CAZ96750.1; UniProt D7GXG0; PDB 3ILF, 4ATE; subfamily 26
β-porphyranase C (PorC; AgaI; zobellia_3376; Zg3376), EC 3.2.1.178 - Zobellia galactanivorans DsijT; GenBank CAZ97514.1; UniProt D7GXG1; subfamily 11
β-porphyranase D (PorD; AgaF; zobellia_3628; Zg3628), EC 3.2.1.178 - Zobellia galactanivorans DsijT; GenBank CAZ97766.1; UniProt D7GXG2; subfamily 12
β-porphyranase E (PorE; AgaG; zobellia_3640; Zg3640), EC 3.2.1.178 - Zobellia galactanivorans DsijT; GenBank CAZ97778.1; UniProt D7GXG3; subfamily 12
β-agarase D (AgaD; ZgAgaD; zobellia_4243), EC 3.2.1.81 - Zobellia galactanivorans DsijT; GenBank CAZ98378.1; UniProt D7GXG4; PDB 4ASM; subfamily 16
β-agarase C (AgaC; ZgAgaC; zobellia_4267; ZGAL_4267), EC 3.2.1.81 - Zobellia galactanivorans DsijT; GenBank CAZ98402.1; UniProt D7GXG5; PDB 6HY3; subfamily 15
laminarinase (LamC; ZgLamC; ZgLamCGH16; zobellia_1010), EC 3.2.1.39 - Zobellia galactanivorans DsijT; GenBank CAZ95067.1; UniProt G0L2L9; PDB 4CRQ, 4CTE; subfamily 3
algal laminarin-specific β-glucanase / laminarinase (LamA; ZgLamA; zobellia_2431), EC 3.2.1.39 - Zobellia galactanivorans DsijT; GenBank CAZ96583.1; UniProt G0L5X4; PDB 4BOW, 4BPZ, 4BQ1; subfamily 3
β-agarase B (AgaB; ZgAgaB; zobellia_3573), EC 3.2.1.81 - Zobellia galactanivorans DsijT; GenBank CAZ97711.1; UniProt Q9RGX8; PDB 1O4Z, 4ATF; subfamily 16
β-agarase A (AgaA; ZgAgaA; zobellia_4203), EC 3.2.1.81 - Zobellia galactanivorans DsijT; GenBank CAZ98338.1; UniProt G0L322, Q9RGX9; PDB 1O4Y, 1URX; subfamily 16
κ-carrageenase (CgkZ), EC 3.2.1.83 - Zobellia sp. M-2 / CCTCC M2013256; GenBank AGS43006.1; UniProt S5U3X4; subfamily 17
xyloglucan endotransferase 5 (Xet), EC 2.4.1.207 - Actinidia deliciosa; GenBank AAC09388.1; UniProt C0IRG4, Q38696; subfamily 20
At4g25820 (xyloglucan endotransferase XTR9) (AtXth14), EC 2.4.1.207 - Arabidopsis thaliana; GenBank CAB39603.1; UniProt A0A178UTG4, Q9ZSU4; subfamily 20
xyloglucanase (XTH32;At2g36870) (AtXth32), EC 3.2.1.151 - Arabidopsis thaliana; GenBank AAD31572.1; UniProt A0A0B4UL26, A0A178VWG1, F4IP22, Q9SJL9; subfamily 20
xyloglucanase (XTH31;At3g44990) (AtXth31), EC 3.2.1.151 - Arabidopsis thaliana; GenBank AAL07012.1; UniProt P93046; subfamily 20
At2g06850 (xyloglucan endotransferase EXGT-A1) (AtXth4), EC 2.4.1.207 - Arabidopsis thaliana; GenBank AAC98464.1; UniProt A0A178VUP5, A0A1P8B288, B9DI24, Q39099; subfamily 20
xyloglucan endotransferase (Xth22;Tch4;At5g57560) (AtXth22), EC 2.4.1.207 - Arabidopsis thaliana; GenBank AAA92363.1; UniProt A0A178UQX4, Q38857; subfamily 20
At4g14130 (xyloglucan endotransferase XTR7; XTH15)) (AtXth15), EC 2.4.1.207 - Arabidopsis thaliana; GenBank AAB18368.1; UniProt A0A178UV66, Q38911, Q5M726; subfamily 20
xyloglucan endotransglycosylase (Meri-5; At4g30270) (AtXth24), EC 2.4.1.207 - Arabidopsis thaliana; GenBank AAK59660.1; UniProt A0A384LKB4, P24806, P24806, Q0WLB0; subfamily 20
endo-β-1,3-galactanase (NfEn3GAL; NFIA_073000), EC 3.2.1.181 - Aspergillus fischeri NRRL 181; GenBank EAW17385.1; UniProt A1DDC8; subfamily 10
endo-β-1,3-galactanase (Af3G; AFLA_095790), EC 3.2.1.181 - Aspergillus flavus NRRL3357; GenBank EED49498.1; UniProt B8NKZ6; subfamily 10
endo-β-1,3-glucanase (Eng2; AfEng2; Afu2g14360; AFUA_2g14360), EC 3.2.1.39 - Aspergillus fumigatus Af293; GenBank EAL93731.1; UniProt Q4X084; subfamily 1
cell wall glucanase (Asp f 9/16; Crf1; AfCrh5), EC 2.4.1.- - Aspergillus fumigatus ATCC 42202; GenBank AAN87849.1; UniProt O42800, O74682, Q8J0P4, Q8J0P4; PDB 6IBU, 6IBW; subfamily 18
β-glucanase (AN2385.2), EC 3.2.1.6 - Aspergillus nidulans FGSC A4; GenBank EAA64496.1; UniProt C8VNP1, Q5BAP5; subfamily 1
endo-β-1,3-galactanase (AtEn3GAL; ATETN484_0009051700), EC 3.2.1.181 - Aspergillus terreus; GenBank GES63830.1; UniProt Q0CJK4; subfamily 10
endo-β-1,3-glucanase (Lcf), EC 3.2.1.39 - Azumapecten farreri; GenBank AMN92714.1; UniProt A0A140H631; subfamily 4
β-1,3-1,4-glucanase (Mlg1), EC 3.2.1.6, 3.2.1.39 - Bipolaris zeicola 367-2A; GenBank AAC49904.1; UniProt O14421; subfamily 1
xyloglucan endotransglycosylase 16A (XET16A), EC 2.4.1.207 - Brassica oleracea var. botrytis; GenBank AAO00727.1; UniProt Q6YDN9; subfamily 20
β-1,3-endoglucanase (BX-13G-1; BxLAM16A), EC 3.2.1.39 - Bursaphelenchus xylophilus; GenBank BAE02683.1; UniProt Q4LEU9; subfamily 3
β-1,3-glucanase, EC 3.2.1.39 - Cherax destructor; GenBank AIX48711.1; UniProt A0A0A0YYV9; subfamily 4
endo-β-1,3-glucanase (L0), EC 3.2.1.39 - Chlamys albidus; GenBank AAZ04385.1; UniProt Q4FCS2; subfamily 4
β-porphyranase (CcGH16-3; CHC_T00009578001), EC 3.2.1.178 - Chondrus crispus Stackhouse; GenBank CDF33251.1; UniProt R7Q792; subfamily 14
endo-β-1,3-glucanase (Lam;CaLam), EC 3.2.1.39 - Cryptopygus antarcticus; GenBank ACD93221.1; UniProt C1IE32; subfamily 3
endo-β-1,3-1,4-glucanase (Glu16A; TlGlu16A), EC 3.2.1.73 - Evansstolkia leycettana JCM12802; GenBank ANC68156.1; UniProt A0A168SIC2; subfamily 1
endo-β-1,3-galactanase (En3Gal; FvEn3GAL), EC 3.2.1.181 - Flammulina velutipes NBRC 7663; GenBank BAK48741.1; UniProt F7J1C8; subfamily 10
β-1,3-glucanase, EC 3.2.1.39 - Gecarcoidea natalis; GenBank AIX48712.1; UniProt A0A0A0Z1H0; subfamily 4
β-1,3-glucanase (Lam33), EC 3.2.1.39 - Haliotis discus hannai; GenBank BAH84971.1; UniProt C6L684; subfamily 4
β-1,3-glucanase 1 / GH16betaGRP-1, EC 3.2.1.39 - Helicoverpa armigera TOOWOOMBA; GenBank ABU98621.1; UniProt B1NLE1; subfamily 4
xyloglucan xyloglucosyltransferase 8 (Xet8;HvXET8;HvXTH8), EC 2.4.1.207 - Hordeum vulgare; GenBank ACS13756.1; UniProt C5IG71; subfamily 20
xyloglucan xyloglucosyltransferase 6 (Xet6;HvXET6;HvXTH6), EC 2.4.1.207 - Hordeum vulgare; GenBank ABY79073.1; UniProt B1P1S7; subfamily 20
xyloglucan: xyloglucosyltransferase 3 (Xet3;HvXeA;HvXET3;HvXTH3), EC 2.4.1.207 - Hordeum vulgare subsp. vulgare; GenBank BAJ89557.1; UniProt F2D386, P93671; subfamily 20
xyloglucan: xyloglucosyltransferase 4 (Xet4;HvXET4;HvXeB;HvXTH4), EC 2.4.1.207 - Hordeum vulgare subsp. vulgare; GenBank CAA63663.1; UniProt F2DUU5, P93672; subfamily 20
endo-β-1,3(4)-glucanase (HiCel16A) (Cel16A), EC 3.2.1.6 - Humicola insolens Y1; GenBank ALM88585.1; UniProt A0A0U2RV57; subfamily 3
endo-β-1,3-glucanase (GI;Lam16), EC 3.2.1.39 - Littorina sitkana; GenBank ACN22491.1; UniProt C0KUK2; subfamily 4
β-1,3(4)-glucanase (MbBgl), EC 3.2.1.39 - Macrotermes barneyi; GenBank QIB03075.2; UniProt A0A6C0TJL0; subfamily 4
endo-β-1,3-glucanase (Lv; PyLam38), EC 3.2.1.39 - Mizuhopecten yessoensis; GenBank AAW34372.1; UniProt Q5I6N3; subfamily 4
β-1,3-glucanase (UmGH16_1A; UMAG_02134), EC 3.2.1.39 - Mycosarcoma maydis 521; GenBank KIS69599.1; UniProt A0A0D1E047; subfamily 1
β-1,3-1,4-glucanase (BglM2), EC 3.2.1.73 - Neocallimastix patriciarum J11; GenBank AFK92913.1; UniProt I3W8N0; subfamily 21
β-1,3-1,4-glucanase (BglA13), EC 3.2.1.73 - Neocallimastix patriciarum J11; GenBank AFK92915.1; UniProt I3W8N2; subfamily 21
β-1,3-1,4-glucanase (BglA16), EC 3.2.1.73 - Neocallimastix patriciarum J11; GenBank AFK92916.1; UniProt I3W8N3; subfamily 21
β-1,3-1,4-glucanase (BlgA51), EC 3.2.1.73 - Neocallimastix patriciarum J11; GenBank AFK92914.1; UniProt I3W8N1; subfamily 21
endo-β-1,3-galactanase (NcEn3GAL; GE21DRAFT_4536), EC 3.2.1.181 - Neurospora crassa 73; GenBank KHE89680.1; UniProt A0A0B0EH19; subfamily 10
NtXET-1, EC 2.4.1.207 - Nicotiana tabacum; GenBank BAA13163.1; UniProt P93349; subfamily 20
lichenase (LicA), EC 3.2.1.73 - Orpinomyces sp. PC-2; GenBank AAD04192.1; UniProt O14412; subfamily 21
β-1,3(4)-glucanase (PsBg16A) (Bg16A), EC 3.2.1.6 - Paecilomyces sp. FLH30; GenBank ADZ46179.1; UniProt G4WNE9; subfamily 1
exo-β-1,3-glucosyltransferase / elongating β-transglucosylase (Bgt16A;PtBgt16A), EC 2.4.1.- - Paecilomyces sp. thermophila / Paecilomyces thermophila J18; GenBank ARV79861.1; UniProt A0A1S4NYE9, A0A1Z1G6S7; PDB 5JVV; subfamily 1
β-1,3-1,4-glucanase (PtLic16A) (Lic16A), EC 3.2.1.73 - Paecilomyces sp. thermophila / Paecilomyces thermophila J18; GenBank ADK55597.1; UniProt E0XN39; PDB 3WDT, 3WDU, 3WDV, 3WDW, 3WDX, 3WDY; subfamily 1
endo-β-1,3-glucanase (Lam16), EC 3.2.1.39 - Perna viridis; GenBank ACM68926.1; UniProt B9W0H7; subfamily 4
β-1,3(4)-glucanase (Bg1), EC 3.2.1.6 - Phaffia rhodozyma CBS 6938; GenBank AAC17104.1; UniProt O60019; subfamily 1
β-1,3-1,6- / β-1,3-1,4-glucan hydrolase (laminarinase) (Lam16A), EC 3.2.1.6 - Phanerochaete chrysosporium K-3; GenBank BAC67687.1; UniProt Q874E3; PDB 2CL2, 2W39, 2W52, 2WLQ, 2WNE; subfamily 1
xyloglucan endotransglycosylase 16A (PttXET16-34;XTH16-34) (Xet16A), EC 2.4.1.207 - Populus tremula x Populus tremuloides; GenBank AAN87142.1; UniProt Q8GZD5; PDB 1UMZ, 1UN1; subfamily 20
broad-specificity endo-(xylo)glucanase (PtEG16;PtXTH8;POPTR_0002s15460), EC 3.2.1.73, 3.2.1.151 - Populus trichocarpa; GenBank XP_002301319.1; subfamily 27
endo-β-1,3-glucanase (Liv;LIV), EC 3.2.1.39 - Pseudocardium sachalinense; GenBank AAP74223.1; UniProt Q7Z0T2; subfamily 4
endo-b-(1,3)-galactanase (PsEn3GAL; PUNSTDRAFT_109359), EC 3.2.1.181 - Punctularia strigosozonata HHB-11173 SS5; GenBank EIN03590.1; UniProt R7RZP9; subfamily 10
β-1,3-1,4-glucanase / lichenase (RmLic16A) (Lic16A), EC 3.2.1.73 - Rhizomucor miehei CAU432; GenBank AFD54461.1; UniProt H9BZ70; subfamily 1
chitin β-1,3/1,6-glucanosyltransferase (Crh2; Utr2; Yel040w; SYGP-ORF18), EC 2.4.1.- - Saccharomyces cerevisiae S288c; GenBank AAB65002.1; UniProt D3DLK9, P32623; subfamily 19
chitin β-1,3/1,6-glucanosyltransferase (Crh1; YGR189C; G7553), EC 2.4.1.- - Saccharomyces cerevisiae S288c; GenBank CAA67525.1; UniProt P53301; subfamily 18
xyloglucan endotransglycosylase (XTH1), EC 2.4.1.207 - Selaginella kraussiana; GenBank AAT84462.1; UniProt Q1XD17; subfamily 20
xyloglucan endotransferase (Xet-B2), EC 2.4.1.207 - Solanum lycopersicum; GenBank CAA58002.1; UniProt Q43528; subfamily 20
β-1,3-glucanase (SLam), EC 3.2.1.39 - Spodoptera frugiperda; GenBank ABR28478.1; UniProt A6YQV6; subfamily 4
hyaluronidase (Had; HAase-P), EC 3.2.1.35 - Talaromyces funiculosus IAM 13752; GenBank BAJ61835.1; UniProt E7FI86; subfamily 1
hyaluronidase (Hd; HAase-P), EC 3.2.1.35 - Talaromyces purpureogenus IAM 13753 / IAM 13754; GenBank BAJ61836.1; UniProt E7FI87; subfamily 1
endo-β-1,3-glucanase, EC 3.2.1.39 - Tapes literatus; GenBank AEE89454.1; UniProt F6LP52; subfamily 4
β-1,3-glucanase (TLam), EC 3.2.1.39 - Tenebrio molitor; GenBank ACS36221.1; UniProt C6GFH7; subfamily 4
endo-β-1,3-glucanase, EC 3.2.1.39 - Trichoderma asperellum; GenBank AFC93434.1; UniProt H9CWD4; subfamily 3
xyloglucanase (NXG1;NXET) (formerly xyloglucan endotransferase 1), EC 3.2.1.151 - Tropaeolum majus; GenBank CAA48324.1; UniProt Q07524; PDB 2UWA, 2UWB, 2UWC, 2VH9; subfamily 20
endo-β-glucanase (NFEg16A), EC 3.2.1.73 - uncultured Paecilomyces; GenBank AYF53242.1; UniProt A0A386YJ14; subfamily 1
β-1,3-glucanase (UeLam16A) (GPI-anchored) (Lam16A), EC 3.2.1.39 - Ustilago esculenta NBRC 9887; GenBank BAM29293.1; UniProt I7HBL1; subfamily 1
broad-specificity endo-(xylo)glucanase (VvEG16), EC 3.2.1.73, 3.2.1.151 - Vitis vinifera; GenBank XP_002273975.1; UniProt F6I323; PDB 5DZE, 5DZF, 5DZG, 5SV8; subfamily 27
β-1,3-glucan-active enzyme (YlCrh1p;YALI0C09680g), EC 3.2.1.39 - Yarrowia lipolytica CLIB122; GenBank CAG81957.1; UniProt Q6CCG0; subfamily 18
β-glucanase (G05-26), EC 3.2.1.21 - uncultured organism; GenBank ACY24737.1; UniProt D8VMV3; subfamily 25
endo-β-1,3(4)-glucanase (G05-27), EC 3.2.1.73 - uncultured organism; GenBank ACY24738.1; UniProt D8VMV4; subfamily 25
β-1,3-glucanase (A94L;PBCV1_A94L), EC 3.2.1.73 - Paramecium bursaria Chlorella virus 1; GenBank AAC96462.1; UniProt Q84415; subfamily 3
endo-β-1,3-glucanase (peptide fragment), EC 3.2.1.39 - Arthrobacter sp. cryst
endo-β-1,3(4)-glucanase (BH2115;Bgn2115) (fragment), EC 3.2.1.6 - Bacillus halodurans C-125; GenBank BAB05834.1
endo-β-1-3(4)-glucanase (BglA), EC 3.2.1.6 - Bacillus licheniformis; GenBank AAN64132.1; UniProt Q6UNS4, Q84GK1, Q8GMY0
lichenase, EC 3.2.1.73 - Bacillus sp.; GenBank CAA00096.1
lichenase (BglS;LicS;Bgl;BSU39070), EC 3.2.1.73 - Bacillus subtilis subsp. subtilis str. 168; GenBank AAM08358.1; PDB 3O5S
β-1,3-glucanase II (BglII), EC 3.2.1.39 - Cellulosimicrobium cellulans LL-G109 / DSM10297 / DK-1; GenBank AAB39377.1; UniProt O68641; PDB 3ATG
endo-β-galactosidase C (EndGalC), EC 3.2.1.- - Clostridium perfringens ATCC 10873; GenBank ABH92542.1; UniProt Q9KWF3
lichenase B (LicB) (fragment) (Lic16A), EC 3.2.1.73 - Clostridium thermocellum F7; GenBank CAA41281.1; UniProt Q84C00
laminarinase (Fjoh_4177), EC 3.2.1.39 - Flavobacterium johnsoniae UW101; GenBank ABQ07185.1; UniProt A5FC91
β-agarase (AgaY) (extracellular), EC 3.2.1.81 - Janthinobacterium sp. SY12; GenBank ABO93616.1; UniProt A4UMV9
lichenase M (Bgi), EC 3.2.1.73 - Paenibacillus macerans; GenBank AAO66468.1; UniProt Q846Q0; PDB 1AJK, 1AXK, 1BYH, 1CPM, 1CPN, 1MAC, 1U0A, 2AYH
β-1,3-1,4-glucanase, EC 3.2.1.73 - Paenibacillus polymyxa CP7; GenBank AAV90626.1; UniProt A9Z0X6
β-1,3-1,4-glucanase P2 (LicP;GluB), EC 3.2.1.73 - Paenibacillus polymyxa SC2 / WY100; GenBank AAG02415.1; UniProt B1A0K8
κ-carrageenase (CgkA), EC 3.2.1.83 - Pseudoalteromonas carrageenovora ATCC 43555; GenBank AAW20552.1; UniProt P43478; PDB 1DYP
β-agarase (PagA), EC 3.2.1.81 - Pseudomonas sp. BK1 SK38 / BK1
β-agarase, EC 3.2.1.81 - Pseudomonas sp. ND137; GenBank BAD88713.1; UniProt Q5H756
β-1,3(4)-glucanase A (GluA), EC 3.2.1.6 - Pseudomonas sp. PE2; GenBank BAC16332.1; UniProt Q8GRB4
β-1,3-1,4-glucanase C (GluC), EC 3.2.1.73 - Pseudomonas sp. PE2; GenBank BAC24104.1; UniProt Q84IG1
endo-β-1,4-glycanase (ExoK;RNGR00010), EC 3.2.1.- - Rhizobium sp. NGR234; GenBank AAQ87037.1; UniProt Q6W2I0
endo-β-agarase I / B (AgaB;Sde_1175) (Aga16B), EC 3.2.1.81 - Saccharophagus degradans 2-40; GenBank AAT67062.1; UniProt Q21LJ2
endo-β-1,3-1,4-glucanase (ExoK;SMb20955), EC 3.2.1.6 - Sinorhizobium meliloti 1021; GenBank AAA16048.1
β-agarase (DagA;SCO3471;SCE65.07C), EC 3.2.1.81 - Streptomyces coelicolor A3(2); GenBank BAA84092.1; UniProt Q9S0S0
β-agarase I (AguH), EC 3.2.1.81 - uncultured bacterium; GenBank AAP70390.1; UniProt Q6XR80
β-agarase (AguB;AguD), EC 3.2.1.81 - uncultured bacterium; GenBank AAP49316.1; UniProt Q6XR80
β-agarase I (AguK), EC 3.2.1.81 - uncultured bacterium; GenBank AAP70365.1; UniProt Q6XR80
κ-carrageenase (CgkA;zobellia_236), EC 3.2.1.83 - Zobellia galactanivorans DsiJT; GenBank AAC27890.1; UniProt O84907
β-agarase B (AgaB; zobellia_3573), EC 3.2.1.81 - Zobellia galactanivorans DsiJT; GenBank AAF21821.1; UniProt Q9RGX8; PDB 1O4Z
β-agarase A (AgaA;zobellia_4203), EC 3.2.1.81 - Zobellia galactanivorans DsiJT; GenBank AAF21820.1; UniProt Q9RGX9; PDB 1O4Y, 1URX
β-1,3-glucanase (AkLam36) (peptide fragments), EC 3.2.1.39 - Aplysia kurodai
β-1,3-glucanase (AkLam33) (peptide fragments), EC 3.2.1.39 - Aplysia kurodai
At4g25820 (xyloglucan endotransferase XTR9) (AtXth14), EC 2.4.1.207 - Arabidopsis thaliana; GenBank AAD12249.1; UniProt Q9ZSU4
At2g01850 (xyloglucan endotransferase EXGT-A3) (AtXth27), EC 2.4.1.207 - Arabidopsis thaliana; GenBank AAD21783.1; UniProt Q8LDS2
At5g13870 (xyloglucan endotransferase EXGT-A4) (AtXth5), EC 2.4.1.207 - Arabidopsis thaliana; GenBank AAD45126.1; UniProt Q67Z90, Q9XIW1
At1g14720 (xyloglucan endotransferase XTR2) (AtXth28), EC 2.4.1.207 - Arabidopsis thaliana; GenBank AAB18366.1
At5g57550 (xyloglucan endotransferase XTR3) (AtXth25), EC 2.4.1.207 - Arabidopsis thaliana; GenBank AAB18364.1
At4g25810 (xyloglucan endotransferase XTR6) (AtXth23), EC 2.4.1.207 - Arabidopsis thaliana; GenBank AAB18367.1
At4g30270 (xyloglucan endotransferase Meri-5) (AtXth24), EC 2.4.1.207 - Arabidopsis thaliana; GenBank AAA32828.1; UniProt P24806, Q0WLB0
xyloglucan endotransferase (XET2), EC 2.4.1.207 - Asparagus officinalis; GenBank AAF80591.1; UniProt Q9LLC2
xyloglucan endotransferase (XET1), EC 2.4.1.207 - Asparagus officinalis; GenBank AAF80590.1; UniProt Q9LLC3
endo-β-1,3-glucanase (Eng2;AFUA_2g14360;Afu2g14360) (6321), EC 3.2.1.39 - Aspergillus fumigatus Af293; GenBank ACQ08899.1
lichenase (fragment), EC 3.2.1.73 - Aspergillus niger; GenBank AAG01165.1; UniProt Q9HGU1
β-1,3-endoglucanase (BM-13G-1) (fragment), EC 3.2.1.39 - Bursaphelenchus xylophilus; GenBank BAE02684.1
cell-wall modifying enzyme (Crh11;Crh1;CaO19.2706), EC 2.4.1.-, 3.2.1.- - Candida albicans SC5314; GenBank EAL01377.1
cell-wall active enzyme (Utr2;Csf4;CaO19.1671), EC 2.4.1.-, 3.2.1.- - Candida albicans SC5314; GenBank EAL02833.1
cell-wall modifying enzyme (Crh12;Crh1;CaO19.3966), EC 2.4.1.-, 3.2.1.- - Candida albicans SC5314; GenBank EAL03096.1
endoxyloglucan transferase (EXGT1P), EC 2.4.1.207 - Daucus carota; GenBank AAK30204.1; UniProt Q9AT33
β-1,3-glucanase (peptide fragment), EC 3.2.1.39 - Eisenia fetida
xyloglucan endotransferase 1, EC 2.4.1.207 - Fagus sylvatica; GenBank CAA10231.1; UniProt Q9ZRV1
xyloglucan endotransferase (Xth), EC 2.4.1.207 - Gossypium hirsutum; GenBank AAO92743.1; UniProt O23950, Q7Y252
xyloglucan: xyloglucosyltransferase 4 (Xet4;HvXET4;HvXeB;HvXTH4), EC 2.4.1.207 - Hordeum vulgare subsp. vulgare; GenBank BAJ98866.1; UniProt P93672
β-1,3-1,4-glucanase (fragment), EC 3.2.1.73 - Hypocrea jecorina; GenBank AAF82804.1; UniProt Q9P420
endo-1,3(4)-β-glucanase, EC 3.2.1.6 - Hypocrea lixii CBS 243.71; GenBank AAE53061.1
xyloglucan endotransglycosylase/hydrolase (Xth1), EC 2.4.1.207 - Physcomitrella patens; GenBank CAH58715.1; UniProt Q4A3V4
xyloglucan endotransferase (EXGT1), EC 2.4.1.207 - Pisum sativum; GenBank BAA34946.1; UniProt Q9ZR23
xyloglucan endotransglycosylase (PsEXT), EC 2.4.1.207 - Pisum sativum; GenBank BAB17788.1; UniProt Q9FXQ4
xyloglucan endotransglycosylase (XTH-35;PttXET16-35), EC 2.4.1.207 - Populus tremula x Populus tremuloides; GenBank ABL75361.1; UniProt A1YZ21
cell-wall β-1,6-glucan active enzyme (Kre6;CWH48;YPR159W), EC 2.4.1.-, 3.2.1.- - Saccharomyces cerevisiae S288c; GenBank AAA34726.1; UniProt P32486, Q06472
chitin β-1,6-glucanosyltransferase (Utr2;Crh2;Yel040w;SYGP-ORF18), EC 2.4.1.- - Saccharomyces cerevisiae S288c; GenBank AAA34941.1; UniProt D3DLK9
cell-wall active enzyme (Crr1;YLR213C), EC 2.4.1.-, 3.2.1.- - Saccharomyces cerevisiae S288c; GenBank AAB67443.1; UniProt Q05790
xyloglucan endotransferase, EC 2.4.1.207 - Solanum lycopersicum; GenBank CAA58003.1; UniProt Q43527
lichenase, EC 3.2.1.73 - Strongylocentrotus purpuratus; GenBank AAC47235.1; UniProt Q26660
xyloglucan endotransglycosylase (TmXET6.3) (peptide fragments), EC 2.4.1.207 - Tropaeolum majus
xyloglucan endotransferase 2 (NXG2) (fragment), EC 2.4.1.207, 3.2.1.151 - Tropaeolum majus; GenBank CAA48325.1; UniProt Q07525
xyloglucan endotransferase (VaXTH1), EC 2.4.1.207 - Vigna angularis; GenBank BAA03925.1; UniProt Q41638
β-1,3-glucan-active enzyme (Crh2;YALI0B15510g), EC 3.2.1.39 - Yarrowia lipolytica CLIB122 CLIB99; GenBank CAG83185.1
xyloglucan endo-transglycosylase/hydrolase (Xth1), EC 2.4.1.207 - Zea mays; GenBank ACG37530.1; UniProt Q5JZX2
endo-β-1,3-1,4-glycanase (ExsH; SMb20932; SM_b20932), EC 3.2.1.6 - Sinorhizobium meliloti 1021; GenBank AAB64093.1; UniProt O33680; subfamily 5
xyloglucan endo-transglycosylase/hydrolase (Xth1), EC 2.4.1.207 - Zea mays; GenBank CAI44139.1; UniProt Q5JZX2
β-glucanase, EC 3.2.1.- - uncultured organism; GenBank ADD61790.1; UniProt D9ZEN6